chlorogenic acid biosynthesis II

Organism: Rosa multiflora
Source: RmultifloraCyc enzyme list, placed on PMN pathways by enzyme name (computationally predicted pathway/genome database)

Steps:
1. L-quinate + (E)-4-coumaroyl-CoA => trans-5-O-(4-coumaroyl)-D-quinate + coenzyme A (EC 2.3.1.133; RXN-2601)
   enzyme: hydroxycinnamoyl-CoA quinate hydroxycinnamoyltransferase, encoded by RMU_SC0012229.1_G000007
2. H+ + trans-5-O-(4-coumaroyl)-D-quinate + dioxygen + NADPH => chlorogenate + H2O + NADP+ (EC 1.14.13.36; 1.14.13.36-RXN)
   enzyme: trans-5-O-(4-coumaroyl)-D-quinate,NADPH:oxygen oxidoreductase (3-hydroxylating), encoded by RMU_CO8479425.1_G000001
3. shikimate + (E)-4-coumaroyl-CoA => 4-coumaroylshikimate + coenzyme A (EC 2.3.1.133; 2.3.1.133-RXN)
   enzyme: shikimate O-hydroxycinnamoyltransferase, encoded by RMU_SSC0000432.1_G000114, RMU_SC0014046.1_G000003, RMU_SC0005460.1_G000001, RMU_SC0005460.1_G000009, RMU_SC0005523.1_G000006, RMU_SC0000444.1_G000002, RMU_SC0000605.1_G000027, RMU_SC0000605.1_G000029, RMU_SC0000605.1_G000045, RMU_SC0000605.1_G000049, RMU_SC0000608.1_G000005, RMU_SC0006294.1_G000001, RMU_SC0025032.1_G000001, RMU_SC0002068.1_G000009, RMU_SC0008303.1_G000013, RMU_CO8101688.1_G000001, RMU_SC0008823.1_G000006, RMU_SC0009027.1_G000012, RMU_SC0003267.1_G000035, RMU_CO8204910.1_G000001, RMU_SC0003583.1_G000001, RMU_SC0003878.1_G000045, RMU_CO8282453.1_G000001, RMU_SC0004015.1_G000005, RMU_CO8308169.1_G000001, RMU_SC0011796.1_G000002, RMU_SSC0000074.1_G000018, RMU_SSC0000074.1_G000029, RMU_SC0005112.1_G000025, RMU_SSC0000355.1_G000011, RMU_CO8463877.1_G000001, RMU_SC0013613.1_G000001, RMU_SSC0000432.1_G000085
4. 4-coumaroylshikimate + NADPH + dioxygen + H+ => 5-O-caffeoylshikimate + NADP+ + H2O (EC 1.14.13.36; RXN-2581)
   enzyme: p-coumaroyl ester 3'-hydroxylase, encoded by RMU_CO8479425.1_G000001

Genes (35): RMU_SC0012229.1_G000007, RMU_CO8479425.1_G000001, RMU_SSC0000432.1_G000114, RMU_SC0014046.1_G000003, RMU_SC0005460.1_G000001, RMU_SC0005460.1_G000009, RMU_SC0005523.1_G000006, RMU_SC0000444.1_G000002, RMU_SC0000605.1_G000027, RMU_SC0000605.1_G000029, RMU_SC0000605.1_G000045, RMU_SC0000605.1_G000049, RMU_SC0000608.1_G000005, RMU_SC0006294.1_G000001, RMU_SC0025032.1_G000001, RMU_SC0002068.1_G000009, RMU_SC0008303.1_G000013, RMU_CO8101688.1_G000001, RMU_SC0008823.1_G000006, RMU_SC0009027.1_G000012, RMU_SC0003267.1_G000035, RMU_CO8204910.1_G000001, RMU_SC0003583.1_G000001, RMU_SC0003878.1_G000045, RMU_CO8282453.1_G000001, RMU_SC0004015.1_G000005, RMU_CO8308169.1_G000001, RMU_SC0011796.1_G000002, RMU_SSC0000074.1_G000018, RMU_SSC0000074.1_G000029, RMU_SC0005112.1_G000025, RMU_SSC0000355.1_G000011, RMU_CO8463877.1_G000001, RMU_SC0013613.1_G000001, RMU_SSC0000432.1_G000085

Identifier: PWY-6040
Pathway class: Cinnamate Biosynthesis
Evidence in the reference record: computational

Summary (from the reference record of this pathway):
Chlorogenic acid 5-O-caffeoyl-D-quinic acid of the most widespread hydroxycinnamic acid derivatives in the plant kingdom. Their physiological roles include defense, disease resistance and role in growth regulation [PMID 2821918]. The reaction is strictly dependent on molecular oxygen and on NADPH as reducing cofactor. only one enzyme species which is responsible for the hydroxylation of the 5-O-(4-coumaric) esters of both D-quinate and shikimate. The activity of this enzyme is greatly increased by in vivo irradiation of the cells with blue/uv light. Biosynthesis of the predominant caffeic acid conjugates in carrot Daucus carota cells occurs via the corresponding 4-coumaric acid esters. Thus, in this system, 5-O-(4-coumaroyl)-D-quinate can be seen as the final intermediate in the chlorogenic acid pathway.
